A KEGG organism pathway
Organism: Shewanella cyperi (Prokaryotes > Bacteria > other Gammaproteobacteria > Shewanella)
Genes are placed on KEGG's reference pathway by orthology. The organism may not use every step.
Only part of this genome's gene assignments is listed here.

## Genes
- petA (JYB88_14875): ubiquinol-cytochrome c reductase iron-sulfur subunit [K00411; EC 7.1.1.8]

This pathway is Efferocytosis - Shewanella cyperi.
KEGG pathway scyp04148
Class: Cellular Processes > Transport and catabolism
